MapMan bin: Nucleotide metabolism > purines > GMP biosynthesis > IMP dehydrogenase (IMPDH)
Species: Ceratophyllum demersum
Database: MapMan bin assignment (PLAZA 5.0)
Identifier: 6.1.2.2
Parent bin: Nucleotide metabolism > purines > GMP biosynthesis

Genes assigned to this bin (1):
- CDE09G0953
